# Oxidative phosphorylation - Oikopleura dioica
KEGG pathway odo00190
Organism: Oikopleura dioica
Derived from the reference map by orthology, which does not show that the pathway is active here.
Only part of this genome's gene assignments is listed here.
Class: Metabolism > Energy metabolism

[Genes]
- 145710123: F-type H+-transporting ATPase subunit beta [K02133; EC 7.1.2.2]
- 145705763: V-type H+-transporting ATPase subunit B [K02147]
- 145702561: V-type H+-transporting ATPase 21kDa proteolipid subunit [K03661]
